EMBL GEMs Mycoplasma molare ATCC 27746: Membrane Lipid Metabolism
Organism: Mycoplasma molare ATCC 27746
12 reactions.
The model file names no subsystems; reactions are grouped by the subsystem or pathway that their identifiers have in BiGG, VMH, KEGG or MetaCyc, so a group may be only a fragment of its pathway.

1. Acetyl-CoA acyltransferase (hexadecanoyl-CoA), (r) (ACACT8r)
   3-Oxooctadecanoyl-CoA + CoA <=> Acetyl-CoA + Palmitoyl-CoA (n-C16:0CoA)  (cytosol)

2. Acetyl-CoA C-acetyltransferase (ACACT1r), EC 2.3.1.9
   2 Acetyl-CoA <=> Acetoacetyl-CoA + CoA  (cytosol)

3. Acetyl-CoA C-acyltransferase (tetradecanoyl-CoA) (r) (ACACT7r), EC 2.3.1.9
   Acetyl-CoA + Tetradecanoyl-CoA (n-C14:0CoA) <=> 3-Oxohexadecanoyl-CoA + CoA  (cytosol)

4. 3-hydroxyacyl-CoA dehydrogenase (3-oxohexadecanoyl-CoA) (HACD7), EC 1.1.1.35
   3-Oxohexadecanoyl-CoA + H+ + NADH <=> (S)-3-Hydroxyhexadecanoyl-CoA + NAD+  (cytosol)

5. 3-hydroxyacyl-CoA dehydratase (3-hydroxyhexadecanoyl-CoA) (ECOAH7), EC 4.2.1.74
   (S)-3-Hydroxyhexadecanoyl-CoA <=> H2O + Trans-Hexadec-2-enoyl-CoA  (cytosol)

6. 3-cis-2-trans-enoyl-CoA isomerase (CTECOAI7), EC 5.3.3.8
   Hexadecenoyl-CoA (n-C16:1CoA) <=> Trans-Hexadec-2-enoyl-CoA  (cytosol)

7. Acetyl-CoA carboxylase (ACCOAC), EC 6.4.1.2
   Acetyl-CoA + ATP + Bicarbonate => ADP + H+ + Malonyl-CoA + Phosphate  (cytosol)

8. Malonyl-CoA-ACP transacylase (MCOATA), EC 2.3.1.86
   Acyl carrier protein + Malonyl-CoA <=> CoA + Malonyl-[acyl-carrier protein]  (cytosol)

9. Beta-ketoacyl-ACP synthase (2) (KAS15), EC 2.3.1.180
   Acetyl-CoA + H+ + Malonyl-[acyl-carrier protein] => Acetoacetyl-ACP + CO2 + CoA  (cytosol)

10. 3-cis-2-trans-enoyl-CoA isomerase (CTECOAI8), EC 5.3.3.8
   Octadecenoyl-CoA (n-C18:1CoA) <=> Trans-Octadec-2-enoyl-CoA  (cytosol)

11. 3-hydroxyacyl-CoA dehydratase (3-hydroxyoctadecanoyl-CoA) (ECOAH8), EC 4.2.1.134
   (S)-3-Hydroxyoctadecanoyl-CoA <=> H2O + Trans-Octadec-2-enoyl-CoA  (cytosol)

12. 3-hydroxyacyl-CoA dehydrogenase (3-oxooctadecanoyl-CoA), peroxisomal (HACD8), EC 1.1.1.35
   3-Oxooctadecanoyl-CoA + H+ + NADH <=> (S)-3-Hydroxyoctadecanoyl-CoA + NAD+  (cytosol)